Triacylglycerol biosynthesis in Streptomyces cinnamoneus

Class: Glycerolipid metabolism. Proteins placed by automatic annotation (unreviewed entries).

Member: diacylglycerol O-acyltransferase (EC 2.3.1.20). Genes: BLA24_09295 (A0A2G1XLL1)
  an acyl-CoA + a 1,2-diacyl-sn-glycerol = a triacyl-sn-glycerol + CoA [RHEA:10868]
